Solute transport > channels > MCU calcium uniporter complex > channel component MCU
Digitaria exilis, MapMan bin assignment (PLAZA 5.0)

Identifier: 24.3.15.1
Parent bin: Solute transport > channels > MCU calcium uniporter complex

Genes assigned to this bin (12):
Dexi9A01G0042360, Dexi5B01G0030900, Dexi3B01G0000650, Dexi8A01G0001290, Dexi9A01G0019130, Dexi8B01G0001210, Dexi9B01G0041480, Dexi3B01G0001370, Dexi8A01G0001280, Dexi3A01G0001250, Dexi9B01G0018640, Dexi5A01G0030590
